Base excision repair - Pseudomonas moorei
KEGG pathway pmor03410
Organism: Pseudomonas moorei (Prokaryotes > Bacteria > other Gammaproteobacteria > Pseudomonas)
Projected from a reference pathway through KEGG orthologs, so not all of it need apply to this organism.
Class: Genetic Information Processing > Replication and repair

Base excision repair (BER) is the predominant DNA damage repair pathway for the processing of small base lesions, derived from oxidation and alkylation damages. BER is normally defined as DNA repair initiated by lesion-specific DNA glycosylases and completed by either of the two sub-pathways: short-patch BER where only one nucleotide is replaced and long-patch BER where 2-13 nucleotides are replaced. Each sub-pathway of BER relies on the formation of protein complexes that assemble at the site of the DNA lesion and facilitate repair in a coordinated fashion. This process of complex formation appears to provide an increase in specificity and efficiency to the BER pathway, thereby facilitating the maintenance of genome integrity by preventing the accumulation of highly toxic repair intermediates.

## Genes
  nth (PMm318_A01070): (GenBank) endonuclease III [K10773; EC 3.2.2.-, 4.2.99.18]
  ung (PMm318_A25250): (GenBank) uracil-DNA glycosylase [K03648; EC 3.2.2.27]
  mutY (PMm318_A14750): (GenBank) A/G-specific adenine glycosylase [K03575; EC 3.2.2.31]
  PMm318_A05260: DNA-3-methyladenine glycosylase [K03652; EC 3.2.2.21]
  mutM (PMm318_A08930): (GenBank) bifunctional DNA-formamidopyrimidine glycosylase/DNA-(apurinic or apyrimidinic site) lyase [K10563; EC 3.2.2.23, 4.2.99.18]
  PMm318_A46390: DNA-3-methyladenine glycosylase [K01247; EC 3.2.2.21]
  PMm318_A12050: DNA-3-methyladenine glycosylase I [K01246; EC 3.2.2.20]
  mug (PMm318_A34000): (GenBank) G/U mismatch-specific DNA glycosylase [K03649; EC 3.2.2.28]
  PMm318_A10760: exodeoxyribonuclease III [K01142; EC 3.1.11.2]
  xth (PMm318_A30470): (GenBank) exodeoxyribonuclease III [K01142; EC 3.1.11.2]
  xthA (PMm318_A51730): (GenBank) exodeoxyribonuclease III [K01142; EC 3.1.11.2]
  polA (PMm318_A12500): (GenBank) DNA polymerase I [K02335; EC 2.7.7.7]
  recJ (PMm318_A01290): (GenBank) single-stranded-DNA-specific exonuclease RecJ [K07462; EC 3.1.-.-]
  ligB (PMm318_A08110): (GenBank) NAD-dependent DNA ligase LigB [K01972; EC 6.5.1.2]
  ligA (PMm318_A54420): (GenBank) NAD-dependent DNA ligase LigA [K01972; EC 6.5.1.2]
